Photosystem I in Chitiniphilus CD1

Genome GCF_025642115.1 (Betaproteobacteria); 2 of 17 orthologous groups present.

- PsaC, Photosystem I reaction center iron-sulfur center subunit VII, PsaC (COG5703): N8I74_RS03415 (WP_263125525.1, 105 aa)
- Ycf37, Photosystem I assembly protein Ycf37, contains TPR repeats (COG5714): N8I74_RS08510 (WP_263126464.1, 349 aa)
Not found in this genome: PsaA (COG5701), PsaB (COG5702), PsaD (COG5704), PsaE (COG5705), PsaF (COG5706), PsaI (COG5707), PsaJ (COG5708), PsaK (COG5709), PsaL (COG5710), PsaM (COG5711), Ycf4 (COG5712), Ycf3 (COG5713), Ycf33 (COG5715), LHCA5 (COG5743), PsaX (COG5745)
